Organism: Homo sapiens
Category: Metabolite Pathway / Drug Action

Summary:
Timolol is a non-selective beta-adrenergic blocker used in the treatment of elevated intraocular pressure in ocular hypertension or open angle glaucoma. Timolol competes with adrenergic neurotransmitters for binding to beta(1)-adrenergic receptors in the heart and the beta(2)-receptors in the vascular and bronchial smooth muscle. This leads to diminished actions of catecholamines, which normally bind to adrenergic receptors and exert sympathetic effects leading to an increase in blood pressure and heart rate. The blockade of beta(2) receptors by timolol in the blood vessels leads to a decrease in peripheral vascular resistance, reducing blood pressure. The exact mechanism by which timolol reduces ocular pressure is unknown at this time, however, it likely decreases the secretion of aqueous humor in the eye. Timolol, when administered by the ophthalmic route, rapidly reduces intraocular pressure. When administered in the tablet form, it reduces blood pressure, heart rate, and cardiac output, and decreases sympathetic activity. It can be found under the brand names Azarga, Betimol, Combigan, Cosopt, Duotrav, Istalol, Timoptic, and Xalacom. Some side effects of using Timolol may include eye pain, swollen eyelids, and dry mouth.

Reactions among these elements:
1. Guanosine triphosphate => Guanosine diphosphate; catalyst: Guanine nucleotide-binding protein alpha-beta-gamma (GNAS, GNGT1, GNB1)

Proteins:
Myosin light chain kinase, smooth muscle (MYLK, Q15746); Adenylate cyclase type 9 (ADCY9, O60503); Beta-2 adrenergic receptor (ADRB2, P07550); Myosin light chain 3 (MYL3, P08590); Inositol 1,4,5-trisphosphate receptor type 1 (ITPR1, Q14643); Voltage-dependent L-type calcium channel subunit beta-1 (CACNB1, Q02641); Voltage-dependent L-type calcium channel subunit alpha-1C (CACNA1C, Q13936); Intermediate conductance calcium-activated potassium channel protein 4 (KCNN4, O15554); Guanine nucleotide-binding protein G(I)/G(S)/G(T) subunit beta-1 (GNB1, P62873); Guanine nucleotide-binding protein G(I)/G(S)/G(O) subunit gamma-12 (GNG12, Q9UBI6); Voltage-dependent calcium channel subunit alpha-2/delta-1 (CACNA2D1, P54289); Calmodulin; Phospholipase; Kinase

Genes in the diagram:
PRKAR1A, PRKAR2A, PRKCA, PPP1CB, CALM1, PLCB1, GNAS

Compounds and other labels in the diagram:
Activation; Adenylyl cyclase; Calcium; diacylglycerol; Guanosine diphosphate; Guanosine triphosphate; Guanosine triphosphate adenosine; Inositol 1,4,5-trisphosphate; Magnesium; Manganese; Phosphatidylinositol 4,5-bisphosphate; Potassium; Protein; Timolol; Triphosphate

References:
PMID 29126136, PMID 31424760, PMID 3417683, PMID 3357795, PMID 2789520, PMID 10198165, PMID 8575746, PMID 9160829, PMID 6385987, PMID 7925473, PMID 12508121, PMID 2843813

Pathway: Timolol B2-Adrenergic Ciliary Muscle Contraction Action Pathway (SMP0126232, PW127818)